# IgSF CAM signaling - Epinephelus fuscoguttatus (brown-marbled grouper)
KEGG pathway efo04517
Organism: Epinephelus fuscoguttatus (brown-marbled grouper) (Eukaryotes > Animals > Fishes > other Teleostei)
The steps and any description are KEGG's general ones. This genome's genes are matched to them by orthology.

## Interactions and regulation (reference wiring, genes placed by orthology)
- Key: -> activation, -| inhibition, => induced expression, =| repressed expression, --- binding, -+- dissociation, ..> indirect effect, -/- lost interaction, ... state change.
- nrcama/125887746 [NRCAM] --- nrcama/125887746 [NRCAM]
- nrcama/125887746 [NRCAM] -> nrp2a/125899765 [NRP2]; ank3b/ank3a; ezrb/ezra; kcnq3/125892247 [KCNQ2]
- ank3b/ank3a --- sptbn5 group (sptbn5, sptan1, sptbn2, 125888896 [SPTBN1_4_5], 125904062 [SPTBN1_4_5])
- ezrb/ezra --- actb2 group (actb2, actb1, 125890738 [ACTB_G1], 125890739 [ACTB_G1], 125890740 [ACTB_G1])
- f11r.1 --- f11r.1
- f11r.1 -> afdna/125900603 [AF6]; rapgef6/rapgef2b; the complex of pard6a/pard6b/pard6gb + prkci; tjp1b group (tjp1b, tjp2a, 125881656 [TJP1], 125890941 [TJP2])
- rapgef6/rapgef2b -> 125891517 [RAP1A]/125896957 [RAP1A]/125883245 [RAP1B]
- afdna/125900603 [AF6] -> 125891517 [RAP1A]/125896957 [RAP1A]/125883245 [RAP1B]
- nfasca/nfascb --- nrcama/125887746 [NRCAM]
- cntn1b/cntn2/125887748 [CNTN1] --- nrcama/125887746 [NRCAM]
- gldn --- nrcama/125887746 [NRCAM]
- ntn1b group (ntn1b, ntn2, ntn5, ntn1a) --- dcc
- dcc -> 125893403 [PTK2]; nck1b; pak1; plcg1/plcg2/125895319 [PLCG1]
- 125893403 [PTK2] -> fynb group (fynb, fyna, src, 125888346 [SRC])
- fynb group -> rhoab group (rhoab, rhoaa, rhoca, 125892412 [RHOA], 125892415 [RHOA], 125895812 [RHOA])
- plcg1/plcg2/125895319 [PLCG1] -> D-myo-Inositol 1,4,5-trisphosphate
- pak1 -> cdc42l group (cdc42l, 125891024 [CDC42], 125891952 [CDC42], 125904465 [CDC42]); 125879037 [RAC1]/125880551 [RAC1]
- nck1b -> cdc42l group; 125879037 [RAC1]/125880551 [RAC1]
- ntn1b group --- the complex of unc5ca group (unc5ca, unc5db, unc5a, unc5b, unc5cb, 125905544 [UNC5]) + dcc
- the complex of unc5ca group + dcc -> ptpn11b/ptpn11a
- src/125888346 [SRC] -> the complex of unc5ca group + dcc (phosphorylation)
- 125893403 [PTK2] -> the complex of unc5ca group + dcc (phosphorylation)
- itga5 group (itga5, itgb3a, 125886590 [ITGA5], 125880432 [ITGB3]) --- f11r.1
- zmp:0000001082/itgb2 --- f11r.1
- jam2a group (jam2a, jam2b, jam3a, 125897999 [JAM3]) --- jam2a/jam2b
- jam2a/jam2b -> the complex of pard6a/pard6b/pard6gb + prkci; tjp1b group
- itga4/itgb1a/125901811 [ITGB1] --- jam2a/jam2b
- jam2a group --- jam3a/125897999 [JAM3]
- jam3a/125897999 [JAM3] -> the complex of pard6a/pard6b/pard6gb + prkci; tjp1b group
- vsig8b/cxadr/vsig8a --- jam3a/125897999 [JAM3]
- itgb2/125880838 [ITGAM] --- jam3a/125897999 [JAM3]
- l1cama/125892255 [L1CAM] --- l1cama/125892255 [L1CAM]
- l1cama/125892255 [L1CAM] -> kdr; fgfr1a/125906055 [FGFR1]; nrp1a/125901829 [NRP1]; ank3b/ank3a; ezrb/ezra; map2/125884725 [MAP2]
- map2/125884725 [MAP2] --- tuba5 group (tuba5, tubb4bl, tubb2b, tubb5, tubb1, 125884838 [TUBA], 125884839 [TUBA], 125884840 [TUBA], 125885174 [TUBA], 125891848 [TUBA], 125891850 [TUBA], 125891851 [TUBA], 125891899 [TUBA], 125897490 [TUBA], 125897491 [TUBA], 125897492 [TUBA], 125899999 [TUBA], 125900000 [TUBA], 125900001 [TUBA], 125901896 [TUBB])
- cntn1b/cntn2/125887748 [CNTN1] --- l1cama/125892255 [L1CAM]
- gldn --- nfasca/nfascb
- nfasca/nfascb -> ank3b/ank3a; ezrb/ezra; scn8ab/scn8aa
- slit1b/slit1a/slit2 --- robo1 group (robo1, robo2, 125897747 [ROBO1], 125890306 [ROBO2], 125897748 [ROBO2])
- robo1 group -> srgap1b group (srgap1b, srgap1a, srgap3, arhgap4b, srgap2, 125886360 [SRGAP]); abl1
- robo1 group -| akt3b group (akt3b, akt2, akt1, akt3a, 125898179 [AKT])
- abl1 -| ctnnb1/125904677 [CTNNB1] (phosphorylation)
- ctnnb1/125904677 [CTNNB1] --- cdh2/125895868 [CDH2]
- srgap1b group -| cdc42l group; rhoab group
- akt3b group -| gsk3ba (phosphorylation)
- gsk3ba -| ctnnb1/125904677 [CTNNB1] (phosphorylation)
- robo3 -> robo1 group
- itgb2 --- jam3a/125897999 [JAM3]
- itga5 group --- jam3a/125897999 [JAM3]
- igsf5b/125897997 [JAM4] --- igsf5b/125897997 [JAM4]
- igsf5b/125897997 [JAM4] -> magi1b/125892096 [AIP3]
- jam3a/125897999 [JAM3] --- vsig8b/cxadr/vsig8a
- vsig8b/cxadr/vsig8a -> tjp1b/125881656 [TJP1]; 125883454 [MPDZ]/si:dkey-92j12.5; magi1b/125892096 [AIP3]; rapgef6
- magi1b/125892096 [AIP3] -> 125891517 [RAP1A]/125896957 [RAP1A]/125883245 [RAP1B]
- rapgef6 -> 125891517 [RAP1A]/125896957 [RAP1A]/125883245 [RAP1B]
- vsig8b/cxadr/vsig8a --- vsig8b/cxadr/vsig8a
- nrcama/125887746 [NRCAM] --- nfasca/nfascb
- the complex of cntnap1 + cntn1b/125887748 [CNTN1] --- nfasca/nfascb
- slit2 --- robo2/125890306 [ROBO2]/125897748 [ROBO2]
- robo2/125890306 [ROBO2]/125897748 [ROBO2] -| nck1b
- robo2/125890306 [ROBO2]/125897748 [ROBO2] -> srgap1b group
- srgap1b group -| the complex of myh11a/125879051 [MYH9s] + myl12.1 group (myl12.1, myl12.2, myl9b, myl6, zgc:153867)
- nck1b -> the complex of waslb/wasla/si:dkey-197j19.6 + pak4 group (pak4, pak1, pak2b, pak5, 125901308 [PAK6], 125900720 [PAK2], 125897943 [PAK3])
- the complex of waslb/wasla/si:dkey-197j19.6 + pak4 group -> actb2 group
- nphs1 -> nck1b
- esamb/esama --- esamb/esama
- esamb/esama -> magi1b/125892096 [AIP3]
- clmpb/clmpa --- clmpb/clmpa
- clmpb/clmpa -> tjp1b/125881656 [TJP1]
- cntn1b/125887748 [CNTN1] --- cntn1b/125887748 [CNTN1]
- cntn1b/125887748 [CNTN1] -> epb41l2 group (epb41l2, 125881962 [EPB41L1_2_3], 125886649 [EPB41L1_2_3], si:dkey-178k16.1, 125901694 [EPB41L1_2_3]); fynb/fyna
- epb41l2 group --- sptan1/sptbn2
- nfasca/nfascb --- cntn1b/125887748 [CNTN1]
- l1cama/125892255 [L1CAM] --- cntn1b/125887748 [CNTN1]
- nrcama/125887746 [NRCAM] --- cntn1b/125887748 [CNTN1]
- ptprz1b/ptprz1a --- cntn1b/125887748 [CNTN1]
- cntn2 --- cntn2
- cntn2 -> epb41l2 group; kcna1b group (kcna1b, kcna1a, kcna2b, kcna4, 125890364 [KCNA2], 125882593 [KCNA6]); lyn
- cntnap1 -> cntn1b/125887748 [CNTN1]
- slit2 --- the complex of robo1/125897747 [ROBO1] + robo4
- the complex of robo1/125897747 [ROBO1] + robo4 -> unc5ca group; cdc42l group; git1
- unc5ca group -| kdr
- git1 -| arf6a/arf6b
- arf6a/arf6b -> 125879037 [RAC1]/125880551 [RAC1]
- cdc42l group -> baiap2a/baiap2b/zgc:158689
- baiap2a/baiap2b/zgc:158689 -> actb2 group (indirect effect)
- ptprdb group (ptprdb, ptprsa, 125884463 [PTPRD], 125902848 [PTPRF], 125901700 [PTPRS]) --- ptprdb group
- ptprdb group -> ppfia3 group (ppfia3, ppfia2, ppfia4, 125880902 [PPFIA], 125904981 [PPFIA]); the complex of caskin1 + caska/125884654 [CASK]; triob/trioa
- ppfia3 group -> rims1b/125903257 [RIMS1]; git1; grip1
- triob/trioa -> rhoab group; 125879037 [RAC1]/125880551 [RAC1]
- lrfn5b/lrfn5a --- ptprdb group
- lrrc4ba/lrrc4bb --- ptprdb group
- lrrc4ca/125879702 [LRRC4C] --- 125902848 [PTPRF]
- ncam1b group (ncam1b, ncam3, ncam1a, 125884972 [NCAM]) --- cntn2
- l1cama/125892255 [L1CAM] --- cntn2
- nrcama/125887746 [NRCAM] --- cntn2
- appa/125899208 [APP] --- cntn2
- ptprz1b/ptprz1a --- cntn2
- cntnap2a/cntnap2b -> cntn2
- nphs1 --- nphs1; kirrel1a group (kirrel1a, kirrel3b, kirrel2, kirrel3a, kirrel1b)
- kirrel1a group -> 125897372 [CD2AP]; tjp1b/125881656 [TJP1]; nck1b/125899885 [NCK2]; the complex of pard6a/pard6b/pard6gb + prkci; caska/125884654 [CASK]
- nck1b/125899885 [NCK2] -> waslb/wasla/si:dkey-197j19.6 (indirect effect)
- waslb/wasla/si:dkey-197j19.6 -> arpc5b group (arpc5b, arpc4, arpc4l, arpc3, arpc1b, arpc1a, actr2a, arpc2, 125902842 [ARPC5], zgc:86896, 125900291 [ACTR3], zgc:101810, 125903211 [ACTR2]) (indirect effect)
- arpc5b group -> actb2 group
- tjp1b/125881656 [TJP1] -> magi1b/magi2a/125892096 [AIP3] (indirect effect)
- magi1b/magi2a/125892096 [AIP3] -> actb2 group
- 125897372 [CD2AP] -> nphs2 (indirect effect)
- nphs2 -> trpc6b/trpc6a; actb2 group
- nphs1 -> 125897372 [CD2AP]; tjp1b/125881656 [TJP1]; nck1b/125899885 [NCK2]; the complex of pard6a/pard6b/pard6gb + prkci
- kirrel1a group --- nphs1; kirrel1a group
- ntrk3b --- ptprsa/125901700 [PTPRS]
- ptprsa/125901700 [PTPRS] -> ctnnb1/125904677 [CTNNB1] (dephosphorylation)
- ctnnb1/125904677 [CTNNB1] --- 125888031 [CDH1]/125903952 [CDH1]
- slitrk5 group (slitrk5, slitrk5b, slitrk6, slitrk2, 125885161 [SLITRK1]) --- ptprsa/125901700 [PTPRS]
- il1rapl2/il1rapl1a/125884655 [IL1RAPL] --- ptprdb/125884463 [PTPRD]
- ptprdb/125884463 [PTPRD] -> mtss1la group (mtss1la, mtss1, mtss2b, 125893551 [MTSS1], 125904333 [MTSS1])
- 125889528 [IL1RAP] --- ptprdb/125884463 [PTPRD]
- nlgn2a group (nlgn2a, nlgn4xa, nlgn3a, nlgn1, nlgn2b, nlgn3b, 125900259 [NLGN]) --- ptprdb/125884463 [PTPRD]
- mpz --- mpz
- mpz -> pmp22a/pmp22b; mbpa
- rhoaa group (rhoab, rhoaa, rhoca, 125892412 [RHOA], 125892415 [RHOA], 125895812 [RHOA], 125879037 [RAC1], 125880551 [RAC1]) -> 125893403 [PTK2]; bcar1; mylk5 group (mylk5, mylk4b, mylka, mylk4a, 125881046 [MYLK]) (indirect effect)
- rhoaa group -> msna group (msna, ezrb, ezra, 125894880 [MSN], 125899795 [RDX]); actn4/actn1
- actn4/actn1 --- actb2 group
- msna group --- actb2 group
- prkcab group (prkcab, prkcaa, prkcg, 125878776 [PRKCB], 125885732 [PRKCB]) -> mapk11 group (mapk11, mapk12a, mapk14a, mapk13, mapk14b, 125882572 [P38], zgc:171775); mapk8b group (mapk8b, mapk9, mapk8a, mapk10); mapk3/mapk1 (indirect effect)
- slitrk3a group (slitrk3a, slitrk2, 125885161 [SLITRK1], 125900689 [SLITRK3]) --- ptprdb/125884463 [PTPRD]
- nectin3a group (nectin3a, nectin3b, nectin1b, nectin1a, nectin4a, nectin4b, si:ch211-214p13.3) --- nectin1b/nectin1a/si:ch211-214p13.3
- nectin1b/nectin1a/si:ch211-214p13.3 -> afdna/125900603 [AF6]
- afdna/125900603 [AF6] -> lmo7a/lmo7b; ssx2ipa/si:ch211-286b5.4/125895273 [SSX2IP]; actn4/actn1; 125904066 [SORBS1]; 125880508 [VCL]/125903225 [VCL]; cdc42l group
- ssx2ipa/si:ch211-286b5.4/125895273 [SSX2IP] -> actb2 group
- lmo7a/lmo7b -> actb2 group
- actn4/actn1 -> actb2 group
- cdc42l group -> iqgap1 (indirect effect)
- 125891517 [RAP1A]/125896957 [RAP1A]/125883245 [RAP1B] -> iqgap1 (indirect effect)
- 125904066 [SORBS1] -> actb2 group
- 125880508 [VCL]/125903225 [VCL] -> actb2 group
- nectin3a/nectin3b/125893127 [NECTIN2] --- 125893127 [NECTIN2]
- 125893127 [NECTIN2] -> afdna/125900603 [AF6]
- GD1b/D-Galactosyl-N-acetyl-D-galactosaminyl-(N-acetylneuraminyl)-D-galactosyl-D-glucosylceramide/N-Acetylneuraminyl-D-galactosyl-N-acetyl-D-galactosaminyl-(N-acetylneuraminyl)-D-galactosyl-D-glucosylceramide --- 125893359 [MAG]/125893507 [MAG]/125893743 [MAG]
- 125893359 [MAG]/125893507 [MAG]/125893743 [MAG] -> tuba5 group; dynll2a group (dynll2a, dynll1, dynll2b, 125895902 [DYNLL])
- cd226 --- 125893127 [NECTIN2]
- nectin3b group (nectin3a, nectin3b, nectin1b, nectin1a, nectin4a, nectin4b, si:ch211-214p13.3, 125893127 [NECTIN2]) --- nectin3a/nectin3b
- nectin3a/nectin3b -> afdna/125900603 [AF6]
- nectin1b group (nectin1b, nectin1a, nectin4a, nectin4b, si:ch211-214p13.3) --- nectin4a/nectin4b
- nectin4a/nectin4b -> afdna/125900603 [AF6]
- cadm4 group (cadm4, cadm1b, cadm1a, cadm2b, cadm2a, cadm3, nectin1b, nectin1a, si:ch211-214p13.3) --- cadm3
- cadm3 -> caska/125884654 [CASK]; mpp3a group (mpp3a, pals2a, pals2b, 125880352 [MPP3]); epb41l2 group
- mpp3a group -> actb2 group (indirect effect)
- caska/125884654 [CASK] -> actb2 group (indirect effect)
- epb41l2 group -> actb2 group (indirect effect)
- cadm1b group (cadm1b, cadm1a, cadm2b, cadm2a, nectin3a, nectin3b, cadm3) --- cadm1b/cadm1a
- cadm1b/cadm1a -> caska/125884654 [CASK]; mpp3a group; epb41l2 group
- si:cabz01074946.1 --- si:cabz01074946.1
- si:cabz01074946.1 -> sh2d1ab/125902043 [SH2D1A]; si:ch73-264p11.1; ptpn6/ptpn11b/ptpn11a; inpp5d
- sh2d1ab/125902043 [SH2D1A] -> fynb/fyna/lck
- fynb/fyna/lck -> prkcq; inpp5d (phosphorylation)
- inpp5d -> dok1b/dok1a/dok2 (indirect effect)
- dok1b/dok1a/dok2 -> 125889970 [RASA1] (indirect effect)
- si:ch73-264p11.1 -> fynb/fyna
- fynb/fyna -> plcg1/plcg2/125895319 [PLCG1] (phosphorylation)
- plcg1/plcg2/125895319 [PLCG1] -> Calcium cation (indirect effect)
- plcg1/plcg2/125895319 [PLCG1] -> mapk3/mapk1 (indirect effect)
- 125897980 [CRTAM] --- cadm1b/cadm1a
- 125893127 [NECTIN2] --- cd226
- cd226 -> the complex of zmp:0000001082/itgb2 + fynb/fyna; grb2b/grb2a
- grb2b/grb2a -> lcp2b/lcp2a
- grb2b/grb2a -> pik3r3b group (pik3r3b, pik3r2, pik3r1, pik3cb, pik3cd, 125890643 [PIK3R1_2_3], 125896428 [PIK3R1_2_3], 125902071 [PIK3R1_2_3], 125885349 [PIK3CA_B_D], 125895453 [PIK3CA_B_D], 125901864 [PIK3CA_B_D]) (indirect effect)
- pik3r3b group -> akt3b group (indirect effect)
- akt3b group -| foxo1a/125898818 [FOXO1] (phosphorylation)
- grb2b/grb2a -> inpp5d
- inpp5d -| map2k1/map2k2a/map2k2b; pik3r3b group; traf6 (indirect effect)
- 125888761 [CD86] --- si:dkey-1h24.6
- si:dkey-1h24.6 -> pik3r3b group; grb2b/grb2a
- pik3r3b group -> pdpk1b (indirect effect)
- pdpk1b -> akt3b group (indirect effect)

## Genes
- mylk5 (125879351): myosin-light-chain kinase [K00907; EC 2.7.11.18]
- 125881046: myosin-light-chain kinase [K00907; EC 2.7.11.18]
- mylk4b (125895818): myosin-light-chain kinase [K00907; EC 2.7.11.18]
- mylka (125899813): myosin-light-chain kinase [K00907; EC 2.7.11.18]
- mylk4a (125902487): myosin-light-chain kinase [K00907; EC 2.7.11.18]
- 125885349: phosphatidylinositol-4,5-bisphosphate 3-kinase catalytic subunit alpha/beta/delta [K00922; EC 2.7.1.153]
- pik3cb (125888244): phosphatidylinositol 4,5-bisphosphate 3-kinase catalytic subunit beta isoform [K00922; EC 2.7.1.153]
- pik3cd (125891486): phosphatidylinositol 4,5-bisphosphate 3-kinase catalytic subunit delta isoform [K00922; EC 2.7.1.153]
- 125895453: phosphatidylinositol-4,5-bisphosphate 3-kinase catalytic subunit alpha/beta/delta [K00922; EC 2.7.1.153]
- 125901864: phosphatidylinositol-4,5-bisphosphate 3-kinase catalytic subunit alpha/beta/delta [K00922; EC 2.7.1.153]
- plcg1 (125891327): phosphatidylinositol phospholipase C, gamma-1 [K01116; EC 3.1.4.11]
- 125895319: phosphatidylinositol phospholipase C, gamma-1 [K01116; EC 3.1.4.11]
- ctnnb1 (125893065): catenin beta-1 [K02105]
- 125904677: catenin beta 1 [K02105]
- 125890643: phosphoinositide-3-kinase regulatory subunit alpha/beta/delta [K02649]
- pik3r3b (125895325): phosphoinositide-3-kinase, regulatory subunit 3b (gamma) isoform X1 [K02649]
- 125896428: phosphoinositide-3-kinase regulatory subunit alpha/beta/delta [K02649]
- pik3r2 (125901675): phosphatidylinositol 3-kinase regulatory subunit beta [K02649]
- 125902071: phosphoinositide-3-kinase regulatory subunit alpha/beta/delta [K02649]
- pik3r1 (125905500): phosphatidylinositol 3-kinase regulatory subunit alpha isoform X1 [K02649]
- prkcab (125880136): protein kinase C alpha type isoform X1 [K02677; EC 2.7.11.13]
- prkcaa (125883763): protein kinase C, alpha, a isoform X1 [K02677; EC 2.7.11.13]
- gsk3ba (125900028): glycogen synthase kinase-3 beta isoform X1 [K03083; EC 2.7.11.26]
- inpp5d (125895289): phosphatidylinositol-3,4,5-trisphosphate 5-phosphatase 1 [K03084; EC 3.1.3.86]
- traf6 (125900030): TNF receptor-associated factor 6 [K03175; EC 2.3.2.27]
- 125883435: fibrinogen alpha chain [K03903]
- fgb (125883423): fibrinogen beta chain [K03904]
- fgg (125886064): fibrinogen gamma chain [K03905]
- 125889970: Ras GTPase-activating protein 1 [K04352]
- 125891517: Ras-related protein Rap-1A [K04353]
- 125896957: Ras-related protein Rap-1A [K04353]
- fgfr1a (125889847): fibroblast growth factor receptor 1-A isoform X1 [K04362; EC 2.7.10.1]
- 125906055: fibroblast growth factor receptor 1 [K04362; EC 2.7.10.1]
- grb2b (125879149): growth factor receptor-bound protein 2b [K04364]
- grb2a (125885663): growth factor receptor-bound protein 2a [K04364]
- map2k1 (125888135): dual specificity mitogen-activated protein kinase kinase 1 isoform X1 [K04368; EC 2.7.12.2]
- map2k2a (125895747): dual specificity mitogen-activated protein kinase kinase 2a [K04369; EC 2.7.12.2]
- map2k2b (125902384): dual specificity mitogen-activated protein kinase kinase 2b isoform X1 [K04369; EC 2.7.12.2]
- mapk3 (125878991): mitogen-activated protein kinase 3 [K04371; EC 2.7.11.24]
- mapk1 (125890125): mitogen-activated protein kinase 1 [K04371; EC 2.7.11.24]
- 125879037: Ras-related C3 botulinum toxin substrate 1 [K04392]
- 125880551: Ras-related C3 botulinum toxin substrate 1 [K04392]
- 125891024: cell division control protein 42 [K04393]
- 125891952: cell division control protein 42 [K04393]
- cdc42l (125893170): cell division cycle 42, like [K04393]
- 125904465: cell division control protein 42 [K04393]
- pak1 (125888901): serine/threonine-protein kinase PAK 1 [K04409; EC 2.7.11.1]
- pak2b (125895827): serine/threonine-protein kinase PAK 2b [K04410; EC 2.7.11.1]
- 125900720: p21-activated kinase 2 [K04410; EC 2.7.11.1]
- mapk8b (125880486): LOW QUALITY PROTEIN: mitogen-activated protein kinase 8 [K04440; EC 2.7.11.24]
- mapk9 (125894559): mitogen-activated protein kinase 9 [K04440; EC 2.7.11.24]
- mapk8a (125903016): mitogen-activated protein kinase 8 isoform X1 [K04440; EC 2.7.11.24]
- mapk10 (125905962): mitogen-activated protein kinase 10 isoform X1 [K04440; EC 2.7.11.24]
- 125882572: p38 MAP kinase [K04441; EC 2.7.11.24]
- mapk11 (125882761): mitogen-activated protein kinase 11 [K04441; EC 2.7.11.24]
- mapk12a (125886996): mitogen-activated protein kinase 12 [K04441; EC 2.7.11.24]
- mapk14a (125891336): mitogen-activated protein kinase 14A isoform X1 [K04441; EC 2.7.11.24]
- zgc:171775 (125891457): STKc_p38 domain-containing protein [K04441; EC 2.7.11.24]
- mapk13 (125891603): mitogen-activated protein kinase 13 [K04441; EC 2.7.11.24]
- mapk14b (125897587): mitogen-activated protein kinase 14B isoform X1 [K04441; EC 2.7.11.24]
- akt3b (125885562): RAC-gamma serine/threonine-protein kinase [K04456; EC 2.7.11.1]
- akt2 (125888855): RAC-beta serine/threonine-protein kinase isoform X1 [K04456; EC 2.7.11.1]
- 125898179: RAC serine/threonine-protein kinase [K04456; EC 2.7.11.1]
- akt1 (125900668): RAC-alpha serine/threonine-protein kinase [K04456; EC 2.7.11.1]
- akt3a (125903284): RAC-gamma serine/threonine-protein kinase [K04456; EC 2.7.11.1]
- rhoab (125891135): rho-related GTP-binding protein RhoA-B [K04513]
- rhoaa (125892051): rho-related GTP-binding protein RhoA-A [K04513]
- 125892412: Ras homolog gene family, member A [K04513]
- 125892415: Ras homolog gene family, member A [K04513]
- 125895812: Ras homolog gene family, member A [K04513]
- rhoca (125904625): ras homolog family member Ca [K04513]
- appa (125884907): amyloid beta A4 protein [K04520]
- 125899208: amyloid beta A4 protein [K04520]
- 125889528: interleukin 1 receptor accessory protein [K04723]
- scn8ab (125888822): voltage-gated sodium channel type VIII alpha [K04840]
- scn8aa (125891692): voltage-gated sodium channel type VIII alpha [K04840]
- kcna1b (125882592): potassium voltage-gated channel Shaker-related subfamily A member 1 [K04874]
- kcna1a (125887675): potassium voltage-gated channel Shaker-related subfamily A member 1 [K04874]
- 125890364: potassium voltage-gated channel Shaker-related subfamily A member 2 [K04875]
- kcna2b (125892390): potassium voltage-gated channel Shaker-related subfamily A member 2 [K04875]
- kcna4 (125902372): potassium voltage-gated channel Shaker-related subfamily A member 4 [K04877]
- 125882593: shaker-related potassium channel tsha2-like [K04879]
- 125892247: potassium voltage-gated channel subfamily KQT member 2-like isoform X1 [K04927]
- kcnq3 (125902264): potassium voltage-gated channel KQT-like subfamily member 3 [K04928]
- trpc6b (125888736): transient receptor potential cation channel subfamily C member 6 [K04969]
- trpc6a (125898100): transient receptor potential cation channel subfamily C member 6 [K04969]
- kdr (125895742): vascular endothelial growth factor receptor 2 isoform X1 [K05098; EC 2.7.10.1]
- ntrk3b (125904595): neurotrophic tyrosine kinase, receptor type 3 [K05101; EC 2.7.10.1]
- 125884655: interleukin 1 receptor accessory protein-like [K05170]
- il1rapl2 (125894670): interleukin 1 receptor accessory protein-like [K05170]
- il1rapl1a (125899865): interleukin 1 receptor accessory protein-like [K05170]
- 125888761: CD86 antigen [K05413]
- baiap2a (125879812): BAI1-associated protein 2 [K05627]
- baiap2b (125880651): BAI1-associated protein 2 [K05627]
- zgc:158689 (125892552): BAI1-associated protein 2 [K05627]
- magi2a (125882869): atrophin-1 interacting protein 1 [K05629]
- 125892096: atrophin-1 interacting protein 3 (BAI1-associated protein 1) [K05631]
- magi1b (125900548): atrophin-1 interacting protein 3 (BAI1-associated protein 1) [K05631]
- 125888031: B-cadherin-like [K05689]
- 125903952: B-cadherin-like [K05689]
- actb2 (125879246): actin, cytoplasmic 2 [K05692]
- actb1 (125882885): actin, cytoplasmic 1 [K05692]
- 125890738: actin beta/gamma 1 [K05692]
- 125890739: actin beta/gamma 1 [K05692]
- 125890740: actin beta/gamma 1 [K05692]
- 125902848: receptor-type tyrosine-protein phosphatase F [K05695; EC 3.1.3.48]
- ptpn6 (125893118): tyrosine-protein phosphatase non-receptor type 6 [K05697; EC 3.1.3.48]
- actn4 (125888781): actinin alpha 1/4 [K05699]
- actn1 (125900478): actinin alpha 1/4 [K05699]
- 125880508: vinculin [K05700]
- 125903225: vinculin-like isoform X1 [K05700]
- 125881656: tight junction protein 1 [K05701]
- tjp1b (125888108): tight junction protein 1 [K05701]
- afdna (125897575): afadin [K05702]
- 125900603: afadin [K05702]
- fynb (125897173): tyrosine-protein kinase Fyn [K05703; EC 2.7.10.2]
- fyna (125901027): tyrosine-protein kinase Fyn [K05703; EC 2.7.10.2]
- 125888346: tyrosine-protein kinase Src [K05704; EC 2.7.10.2]
- src (125891839): tyrosine-protein kinase Src [K05704; EC 2.7.10.2]
- zmp:0000001082 (125885606): integrin alpha-D [K05718]
- itgb1a (125881574): integrin beta-1a isoform X1 [K05719]
- 125901811: integrin beta-1-like [K05719]
- 125893403: focal adhesion kinase 1-like isoform X1 [K05725; EC 2.7.10.2]
- bcar1 (125887527): breast cancer anti-estrogen resistance 1 [K05726]
- 125897943: p21-activated kinase 3 [K05733; EC 2.7.11.1]
- pak4 (125888930): p21-activated kinase 4 [K05734; EC 2.7.11.1]
- 125901308: serine/threonine-protein kinase PAK 6 [K05735; EC 2.7.11.1]
- pak5 (125897271): p21-activated kinase 5 [K05736; EC 2.7.11.1]
- git1 (125888415): G protein-coupled receptor kinase interactor 1 [K05737]
- arpc5b (125895855): actin related protein 2/3 complex, subunit 5 [K05754]
- 125902842: actin related protein 2/3 complex, subunit 5 [K05754]
- arpc4 (125893343): actin related protein 2/3 complex, subunit 4 [K05755]
- arpc4l (125897642): actin related protein 2/3 complex, subunit 4 [K05755]
- arpc3 (125905671): actin related protein 2/3 complex, subunit 3 [K05756]
- zgc:86896 (125878850): actin related protein 2/3 complex, subunit 1A/1B [K05757]
- arpc1b (125886644): actin related protein 2/3 complex, subunit 1A/1B [K05757]
- arpc1a (125886645): actin related protein 2/3 complex, subunit 1A/1B [K05757]
- arpc2 (125884737): actin related protein 2/3 complex, subunit 2 [K05758]
- 125899795: radixin isoform X1 [K05762]
- 125894880: moesin [K05763]
- msna (125898215): moesin [K05763]
- lyn (125902210): tyrosine-protein kinase Lyn [K05854; EC 2.7.10.2]
- lck (125901165): lymphocyte cell-specific protein tyrosine kinase [K05856; EC 2.7.10.2]
- plcg2 (125887137): phosphatidylinositol phospholipase C, gamma-2 [K05859; EC 3.1.4.11]
- prkci (125902012): protein kinase C iota type [K06069; EC 2.7.11.13]
- nectin1b (125888742): nectin cell adhesion molecule 1b [K06081]
- nectin1a (125898244): nectin cell adhesion molecule 1a [K06081]
- si:ch211-214p13.3 (125900131): nectin-4 isoform X1 [K06081]
- lmo7a (125899266): F-box protein 20 [K06084]
- lmo7b (125902073): F-box protein 20 [K06084]
- si:ch211-286b5.4 (125885817): synovial sarcoma, X breakpoint 2 interacting protein [K06085]
- 125895273: synovial sarcoma, X breakpoint 2 interacting protein [K06085]
- ssx2ipa (125902272): synovial sarcoma, X breakpoint 2 interacting protein [K06085]
- 125904066: sorbin and SH3 domain containing protein 1 [K06086]
- f11r.1 (125898820): junctional adhesion molecule 1 [K06089]
- pard6a (125887551): partitioning defective protein 6 [K06093]
- pard6b (125891381): partitioning defective protein 6 [K06093]
- pard6gb (125905255): partitioning defective protein 6 [K06093]
- 125883454: multiple PDZ domain protein [K06095]
- si:dkey-92j12.5 (125886304): multiple PDZ domain protein [K06095]
- 125890941: tight junction protein 2 [K06098]
- tjp2a (125905779): tight junction protein 2 [K06098]
- 125884654: calcium/calmodulin-dependent serine protein kinase [K06103; EC 2.7.11.1]
- caska (125899238): calcium/calmodulin-dependent serine protein kinase [K06103; EC 2.7.11.1]
- sptan1 (125905782): spectrin alpha chain, non-erythrocytic 1 isoform X1 [K06114]
- 125888896: spectrin beta chain, non-erythrocytic 4-like isoform X1 [K06115]
- sptbn5 (125900826): spectrin beta chain, non-erythrocytic 5 [K06115]
- 125904062: spectrin beta chain, non-erythrocytic 1 isoform X1 [K06115]
- pdpk1b (125880414): 3-phosphoinositide dependent protein kinase 1b [K06276; EC 2.7.11.1]
- si:ch211-132g1.1 (125885189): T-cell surface glycoprotein CD2 [K06449]
- 125887366: T-cell surface glycoprotein CD2 [K06449]
- 125880838: integrin alpha-M-like [K06461]
- itgb2 (125900071): integrin beta-2 [K06464]
- si:dkey-1h24.6 (125884948): CD28 antigen [K06470]
- itga4 (125899410): integrin alpha-4 [K06483]
- 125886590: integrin alpha-5-like isoform X1 [K06484]
- itga5 (125891148): integrin alpha-5 [K06484]
- 125884972: neural cell adhesion molecule 2-like isoform X1 [K06491]
- ncam1b (125888320): neural cell adhesion molecule 1b isoform X1 [K06491]
- ncam3 (125893066): neural cell adhesion molecule 1 isoform X1 [K06491]
- ncam1a (125898954): neural cell adhesion molecule 1a isoform X1 [K06491]
- itgb3a (125880097): integrin beta-3a [K06493]
- 125880432: integrin beta-3-like [K06493]
- si:cabz01074946.1 (125884043): CD84 antigen [K06511]
- 125893127: nectin-2-like isoform X1 [K06531]
- l1cama (125892118): neural cell adhesion molecule L1.2 isoform X1 [K06550]
- 125892255: neural cell adhesion molecule L1.1-like isoform X1 [K06550]
- cd226 (125882079): CD226 antigen [K06567]
- nectin3a (125888373): nectin-3-like protein isoform X1 [K06592]
- nectin3b (125898656): nectin-3-like protein [K06592]
- nectin4a (125883893): nectin-4 [K06593]
- nectin4b (125902050): nectin-4 isoform X1 [K06593]
- abl1 (125905906): tyrosine-protein kinase ABL1 isoform X1 [K06619; EC 2.7.10.2]
- nrp1a (125881573): neuropilin 1 [K06724]
- 125901829: neuropilin 1 [K06724]
- jam2a (125884910): junctional adhesion molecule 2 [K06735]
- jam2b (125899898): junctional adhesion molecule 2 [K06735]
- 125895868: cadherin-2-like [K06736]
- cdh2 (125901894): cadherin-2 [K06736]
- robo1 (125888365): roundabout homolog 1 isoform X1 [K06753]
- 125897747: roundabout homolog 1-like isoform X1 [K06753]
- robo2 (125888366): roundabout homolog 2 isoform X1 [K06754]
- 125890306: uncharacterized protein LOC125890306 [K06754]
- 125897748: roundabout homolog 2-like isoform X1 [K06754]
- robo3 (125897948): roundabout homolog 3 isoform X1 [K06755]
- nrcama (125882555): neuronal cell adhesion molecule [K06756]
- 125887746: neuronal cell adhesion molecule [K06756]
- nfasca (125882688): neurofascin [K06757]
- nfascb (125891487): neurofascin [K06757]
- cntn1b (125882557): contactin 1b [K06759]
- 125887748: contactin-1a-like [K06759]
- cntn2 (125885252): contactin-2 [K06760]
- dcc (125905749): deleted in colorectal carcinoma [K06765]
- mpz (125901844): LOW QUALITY PROTEIN: myelin protein P0 [K06770]
- 125893359: myelin-associated glycoprotein-like isoform X1 [K06771]
- 125893507: myelin-associated glycoprotein-like isoform X1 [K06771]
- 125893743: myelin-associated glycoprotein-like [K06771]
- 125884463: receptor-type tyrosine-protein phosphatase delta [K06777; EC 3.1.3.48]
- ptprdb (125884636): receptor-type tyrosine-protein phosphatase delta [K06777; EC 3.1.3.48]
- ptprsa (125895903): receptor-type tyrosine-protein phosphatase S [K06778; EC 3.1.3.48]
- 125901700: receptor-type tyrosine-protein phosphatase S [K06778; EC 3.1.3.48]
- cadm3 (125901886): cell adhesion molecule 3 isoform X1 [K06780]
- cadm1b (125889287): cell adhesion molecule 1b isoform X1 [K06781]
- cadm1a (125898966): cell adhesion molecule 1a isoform X1 [K06781]
- cadm2b (125889215): cell adhesion molecule 2b isoform X1 [K06782]
- cadm2a (125898851): cell adhesion molecule 2a isoform X1 [K06782]
- cadm4 (125892908): cell adhesion molecule 4 isoform X1 [K06783]
- robo4 (125897951): roundabout homolog 1 isoform X1 [K06784]
- jam3a (125889416): junctional adhesion molecule 3 [K06785]
- 125897999: junctional adhesion molecule 3 [K06785]
- igsf5b (125889388): junctional adhesion molecule 4 [K06786]
- 125897997: junctional adhesion molecule 4 [K06786]
- esamb (125889412): endothelial cell adhesion molecule [K06787]
- esama (125897986): endothelial cell adhesion molecule [K06787]
- vsig8b (125891011): V-set and immunoglobulin domain-containing protein 8b [K06788]
- cxadr (125898829): coxsackievirus and adenovirus receptor homolog [K06788]
- vsig8a (125905519): V-set and immunoglobulin domain-containing protein 8a [K06788]
- clmpb (125888330): adipocyte-specific adhesion molecule [K06789]
- clmpa (125899025): adipocyte-specific adhesion molecule [K06789]
- nrp2a (125884941): neuropilin 2 [K06819]
- 125899765: neuropilin 2 [K06819]
- slit1b (125885225): slit 1 [K06838]
- slit1a (125904104): slit 1 [K06838]
- slit2 (125886437): slit 2 [K06839]
- ntn1b (125879089): netrin 1 [K06843]
- ntn2 (125881179): netrin 1 [K06843]
- ntn5 (125883847): netrin 1 [K06843]
- ntn1a (125885822): netrin 1 [K06843]
- foxo1a (125888651): forkhead box protein O1-A [K07201]
- 125898818: forkhead box protein O1-A-like [K07201]
- ptpn11b (125891641): tyrosine-protein phosphatase non-receptor type 11 [K07293; EC 3.1.3.48]
- ptpn11a (125906059): tyrosine-protein phosphatase non-receptor type 11 [K07293; EC 3.1.3.48]
- lcp2b (125894345): lymphocyte cytosolic protein 2 [K07361]
- lcp2a (125898152): lymphocyte cytosolic protein 2 [K07361]
- nck1b (125881670): NCK adaptor protein 1 [K07365]
- 125884838: tubulin alpha [K07374]
- 125884839: tubulin alpha [K07374]
- 125884840: tubulin alpha [K07374]
- 125885174: tubulin alpha [K07374]
- 125891848: tubulin alpha [K07374]
- 125891850: tubulin alpha [K07374]
- 125891851: tubulin alpha [K07374]
- 125891899: tubulin alpha [K07374]
- tuba5 (125891906): tubulin alpha 5 [K07374]
- 125897490: tubulin alpha [K07374]
- 125897491: tubulin alpha [K07374]
- 125897492: tubulin alpha [K07374]
- 125899999: tubulin alpha [K07374]
- 125900000: tubulin alpha [K07374]
- 125900001: tubulin alpha [K07374]
- tubb4bl (125879738): tubulin beta-4B chain [K07375]
- tubb2b (125890254): tubulin beta-2b chain [K07375]
- tubb5 (125893136): tubulin beta-5 chain isoform X1 [K07375]
- tubb1 (125895782): tubulin beta-1 chain [K07375]
- 125901896: tubulin beta-2A chain-like [K07375]
- nlgn2a (125883919): neuroligin [K07378]
- nlgn4xa (125885080): neuroligin [K07378]
- nlgn3a (125894591): neuroligin [K07378]
- nlgn1 (125895869): neuroligin [K07378]
- nlgn2b (125898426): neuroligin [K07378]
- nlgn3b (125898843): neuroligin [K07378]
- 125900259: neuroligin [K07378]
- cntnap1 (125880113): contactin associated protein 1 [K07379]
- cntnap2a (125881533): contactin associated protein-like 2 [K07380]
- cntnap2b (125902779): contactin associated protein-like 2 [K07380]
- unc5ca (125890459): netrin receptor unc-5 [K07521]
- unc5db (125890944): netrin receptor unc-5 [K07521]
- unc5a (125894838): netrin receptor unc-5 [K07521]
- unc5b (125903779): netrin receptor unc-5 [K07521]
- 125905544: netrin receptor unc-5 [K07521]
- unc5cb (125905633): netrin receptor unc-5 [K07521]
- 125879702: netrin-G1 ligand [K07523]
- lrrc4ca (125887592): netrin-G1 ligand [K07523]
- srgap1b (125883222): SLIT-ROBO Rho GTPase activating protein [K07526]
- 125886360: SLIT-ROBO Rho GTPase activating protein [K07526]
- srgap1a (125886977): SLIT-ROBO Rho GTPase activating protein [K07526]
- srgap3 (125890589): SLIT-ROBO Rho GTPase activating protein [K07526]
- arhgap4b (125891236): SLIT-ROBO Rho GTPase activating protein [K07526]
- srgap2 (125891323): SLIT-ROBO Rho GTPase activating protein [K07526]
- 125883245: Ras-related protein Rap-1B [K07836]
- arf6a (125897312): ADP-ribosylation factor 6 [K07941]
- arf6b (125901094): ADP-ribosylation factor 6 [K07941]
- si:ch73-264p11.1 (125882253): SH2 domain-containing protein 1B [K07989]
- sh2d1ab (125894885): SH2 domain-containing protein 1A [K07990]
- 125902043: SH2 domain-containing protein 1A [K07990]
- ezrb (125896936): ezrin [K08007]
- ezra (125900853): ezrin [K08007]
- rapgef2b (125894019): rap guanine nucleotide exchange factor 2 isoform X1 [K08018]
- rapgef6 (125898924): Rap guanine nucleotide exchange factor 6 [K08020]
- ptprz1b (125883054): receptor-type tyrosine-protein phosphatase zeta [K08114; EC 3.1.3.48]
- ptprz1a (125887414): receptor-type tyrosine-protein phosphatase zeta [K08114; EC 3.1.3.48]
- triob (125893937): triple functional domain protein [K08810; EC 2.7.11.1]
- trioa (125904527): triple functional domain protein [K08810; EC 2.7.11.1]
- ank3b (125881322): ankyrin-3 [K09259]
- ank3a (125903066): ankyrin-3 [K09259]
- 125879051: myosin-9-like isoform X1 [K10352]
- myh11a (125886641): myosin-11a isoform X1 [K10352]
- dynll2a (125888682): dynein light chain LC8-type [K10418]
- dynll1 (125889903): dynein light chain LC8-type [K10418]
- 125895902: dynein light chain LC8-type [K10418]
- dynll2b (125898114): dynein light chain LC8-type [K10418]
- 125884725: microtubule-associated protein 2 [K10430]
- map2 (125899446): microtubule-associated protein 2 [K10430]
- zgc:153867 (125891303): myosin light chain 6 [K12751]
- myl6 (125893064): myosin light chain 6 [K12751]
- myl9b (125901176): myosin regulatory light chain 9 [K12755]
- myl12.1 (125881728): myosin regulatory light chain 12 [K12757]
- myl12.2 (125902677): myosin regulatory light chain 12 [K12757]
- 125897372: CD2-associated protein [K13738]
- dok1b (125884201): docking protein 1 [K14752]
- dok1a (125886346): docking protein 1 [K14752]
- rims1b (125885928): regulating synaptic membrane exocytosis protein 1 [K15291]
- 125903257: regulating synaptic membrane exocytosis protein 1 [K15291]
- lrfn5b (125897269): leucine-rich repeat and fibronectin type-III domain-containing protein 5 [K16358]
- lrfn5a (125900395): leucine-rich repeat and fibronectin type-III domain-containing protein 5 [K16358]
- lrrc4ba (125880062): netrin-G3 ligand [K16360]
- lrrc4bb (125881049): netrin-G3 ligand [K16360]
- 125897980: cytotoxic and regulatory T-cell molecule [K16361]
- gldn (125904111): gliomedin [K16364]
- iqgap1 (125904958): Ras GTPase-activating-like protein IQGAP1 [K16848]
- zgc:101810 (125883704): actin-related protein 2 [K17260]
- actr2a (125886394): actin-related protein 2 [K17260]
- 125903211: actin-related protein 2 [K17260]
- mbpa (125904990): myelin basic protein [K17269]
- prkcq (125883095): novel protein kinase C theta type [K18052; EC 2.7.11.13]
- nphs2 (125896372): podocin [K18268]
- 125900291: actin-related protein 3-like [K18584]
- pmp22a (125879875): peripheral myelin protein 22 [K19289]
- pmp22b (125880572): peripheral myelin protein 22 [K19289]
- 125878776: classical protein kinase C beta type [K19662; EC 2.7.11.13]
- 125885732: classical protein kinase C beta type [K19662; EC 2.7.11.13]
- prkcg (125893640): protein kinase C alpha type [K19663; EC 2.7.11.13]
- 125899885: NCK adaptor protein 2 [K19862]
- mtss1la (125886980): metastasis suppressor protein 1 [K20128]
- mtss1 (125889966): metastasis suppressor protein 1 [K20128]
- 125893551: metastasis suppressor protein 1 [K20128]
- 125904333: metastasis suppressor protein 1 [K20128]
- mtss2b (125904882): metastasis suppressor protein 1 [K20128]
- dok2 (125890869): docking protein 2 [K20234]
- grip1 (125883221): glutamate receptor-interacting protein 1 isoform X1 [K20251]
- caskin1 (125879271): caskin-1 isoform X1 [K21952]
- waslb (125882726): neural Wiskott-Aldrich syndrome protein [K23612]
- wasla (125887422): neural Wiskott-Aldrich syndrome protein [K23612]
- si:dkey-197j19.6 (125893325): neural Wiskott-Aldrich syndrome protein [K23612]
- sptbn2 (125897939): spectrin beta, non-erythrocytic 2 [K23932]
- 125881962: band 4.1-like protein 1/2/3 [K23961]
- 125886649: band 4.1-like protein 1/2/3 [K23961]
- si:dkey-178k16.1 (125891894): band 4.1-like protein 1/2/3 [K23961]
- epb41l2 (125896596): band 4.1-like protein 1/2/3 [K23961]
- 125901694: band 4.1-like protein 1/2/3 [K23961]
- mpp3a (125879873): MAGUK p55 subfamily member 3 [K24049]
- 125880352: MAGUK p55 subfamily member 3 [K24049]
- nphs1 (125893720): nephrin [K24496]
- 125885161: SLIT and NTRK-like protein 1 [K25832]
- slitrk2 (125894687): SLIT and NTRK-like protein 2 [K25833]
- slitrk3a (125888685): SLIT and NTRK-like protein 3 [K25834]
- 125900689: SLIT and NTRK-like protein 3 [K25834]
- slitrk5 (125885149): SLIT and NTRK-like protein 5 [K25836]
- slitrk5b (125900139): SLIT and NTRK-like protein 5 [K25836]
- slitrk6 (125885150): SLIT and NTRK-like protein 6 [K25837]
- kirrel1a (125883627): kin of IRRE-like protein 1a isoform X1 [K25874]
- kirrel3b (125888766): kin of IRRE-like protein 3 isoform X1 [K25874]
- kirrel2 (125893727): kirre like nephrin family adhesion molecule 3, like isoform X1 [K25874]
- kirrel3a (125899008): kin of IRRE-like protein 3 isoform X1 [K25874]
- kirrel1b (125901884): kin of IRRE-like protein 1b isoform X1 [K25874]
- ppfia3 (125879874): liprin-alpha [K26226]
- 125880902: liprin-alpha [K26226]
- ppfia2 (125882872): liprin-alpha [K26226]
- ppfia4 (125893432): liprin-alpha [K26226]
- 125904981: liprin-alpha [K26226]
- pals2a (125893019): MAGUK p55 subfamily member 6 [K28619]
- pals2b (125905409): MAGUK p55 subfamily member 6 [K28619]
